# Other glycan degradation - Kluyvera sp. CRP
KEGG pathway klu00511
Organism: Kluyvera sp. CRP (Prokaryotes > Bacteria > Enterobacteria > Kluyvera)
Projected from a reference pathway through KEGG orthologs, so not all of it need apply to this organism.
Class: Metabolism > Glycan biosynthesis and metabolism

## Genes
  K7B04_19070: beta-galactosidase [K01190; EC 3.2.1.23]
  K7B04_03185: hypothetical protein [K01191; EC 3.2.1.24]
